KDO(2)-lipid A biosynthesis in Herbaspirillum aquaticum

Class: Glycolipid biosynthesis. Proteins placed by automatic annotation (unreviewed entries).

Other members. Genes: acpP (CEJ45_02440, A0A225SYY4)
